# LOC104232940 targets

Organism: Nicotiana sylvestris
Source: PlantRegMap

Genes with the motif in their promoter (1078):
LOC104234638, LOC104231071, LOC104224910, LOC104211375, NisyCp029, LOC104243640, LOC104215805, trnS, LOC104210769, LOC104232742, LOC104212557, LOC104240151, LOC104217785, LOC104222780, LOC104244497, LOC104221256, LOC104238030, LOC104220931, LOC104246884, LOC104235353, LOC104228094, LOC104249966, LOC104234756, LOC104237923, LOC104217927,
LOC104248984, LOC104236649, LOC104229854, LOC104249452, LOC104222641, LOC104214910, LOC104222165, LOC104249372, TRNAT-UGU, LOC104226651, LOC104218756, LOC104235632, LOC104248593, LOC104216970, LOC104219162, LOC104245532, LOC104210646, LOC104249006, LOC104246657, LOC104232663, LOC104219530, LOC104249514, LOC104234871, LOC104215071, LOC104231788,
LOC104223461, LOC104214690, LOC104245703, LOC104211258, LOC104224817, LOC104225123, LOC104243584, LOC104220861, LOC104239947, LOC104237403, LOC104220248, LOC104221282, LOC104225049, LOC104240320, LOC104228458, LOC104227152, LOC104231332, LOC104228956, LOC104240709, LOC104213953, LOC104225474, LOC104234151, LOC104216730, LOC104235893, LOC104230186,
LOC104230452, LOC104211399, LOC104244400, LOC104218745, LOC104210132, LOC104219680, LOC104225894, LOC104227724, LOC104216448, LOC104234692, LOC104240778, LOC104244073, LOC104226736, LOC104235037, LOC104217635, LOC104210384, LOC104241881, LOC104247009, LOC104233373, LOC104239682, LOC104244396, LOC104227538, LOC104222571, LOC104230595, LOC104234978,
LOC104239461, LOC104239186, LOC104246106, LOC104241404, LOC104231226, LOC104216630, LOC104210687, LOC104235975, LOC104235046, LOC104229472, LOC104241799, LOC104249602, LOC104245122, LOC104232440, LOC104223878, LOC104226636, LOC104237628, LOC104228863, LOC104218200, LOC104247748, LOC104230556, LOC104214474, LOC104235014, LOC104212933, LOC104240663,
LOC104224516, LOC104239490, LOC104228355, LOC104244288, LOC104217677, LOC104244957, LOC104232631, LOC104242424, LOC104249752, LOC104226702, LOC104221113, LOC104243506, LOC104228333, LOC104221904, LOC104236580, LOC104210842, LOC104236934, LOC104230073, LOC104221204, LOC104219871, LOC104243773, LOC104214943, LOC104226383, LOC104212045, LOC104240120,
LOC104220753, LOC104230074, LOC104236546, LOC104227692, LOC104243481, LOC104246513, LOC104248659, LOC104241661, LOC104212853, LOC104232789, LOC104212174, LOC104249183, LOC104234778, LOC104212499, LOC104240554, LOC104210695, LOC104212835, LOC104244956, LOC104247158, LOC104224548, LOC104224281, LOC104249043, TRNAS-UGA, LOC104215832, LOC104240345,
LOC104216152, LOC104245496, LOC104218599, LOC104220693, LOC104212062, LOC104215109, LOC104217709, LOC104227870, LOC104232646, LOC104233874, LOC104247768, LOC104223148, LOC104210763, LOC104249095, LOC104241738, LOC104223880, LOC104248251, LOC104237449, LOC104224752, LOC104210655, LOC104227004, LOC104245542, LOC104235729, LOC104222159, LOC104236100,
LOC104217542, LOC104250105, LOC104233288, LOC104247670, LOC104236281, LOC104210558, LOC104246289, LOC104238798, LOC104249869, LOC104237704, LOC104247019, LOC104234300, LOC104231713, LOC104226025, LOC104245531, LOC104224739, LOC104226329, LOC104218296, LOC104228180, LOC104222056, LOC104245103, LOC104235851, LOC104228334, LOC104249234, LOC104211492,
LOC104216561, LOC104246915, LOC104237031, LOC104245219, LOC104216225, LOC104249476, LOC104246993, LOC104242167, LOC104249179, LOC104220883, LOC104212349, LOC104216861, LOC104249776, LOC104212087, LOC104219321, LOC104227683, LOC104216563, LOC104229062, LOC104250144, LOC104229612, LOC104242951, LOC104241376, LOC104220144, LOC104240828, LOC104215491,
LOC104222359, LOC104239119, LOC104245803, LOC104234886, LOC104211746, LOC104219810, LOC104219315, LOC104249944, LOC104212596, LOC104237932, LOC104224100, LOC104226348, LOC104217518, LOC104233636, LOC104239220, LOC104232782, LOC104220875, LOC104221852, LOC104212503, LOC104221678, LOC104217911, LOC104228464, LOC104214692, LOC104213363, LOC104246529,
LOC104233295, LOC104228095, LOC104231089, LOC104242215, LOC104221380, LOC104227320, LOC104245272, LOC104240436, LOC104226131, LOC104210906, LOC104247605, LOC104235915, LOC104248076, LOC104223480, LOC104230370, LOC104215288, LOC104223688, LOC104213142, LOC104241982, LOC104210617, LOC104227552, LOC104212248, LOC104233281, LOC104231178, LOC104229046,
LOC104226445, LOC104242009, LOC104222173, LOC104250005, LOC104217180, LOC104218240, LOC104237572, LOC104218425, LOC104218303, LOC104248117, LOC104229464, LOC104236873, rpl2, LOC104244888, LOC104225937, LOC104222910, LOC104211370, LOC104234884, LOC104224581, LOC104219734, LOC104213047, LOC104235500, LOC104215650, LOC104224072, LOC104226947,
LOC104214887, LOC104228394, LOC104211731, LOC104234848, LOC104222475, LOC104216547, LOC104215418, LOC104239090, LOC104244155, LOC104210351, LOC104220452, LOC104248458, LOC104230883, LOC104236382, LOC104242783, LOC104211308, LOC104238671, LOC104238024, LOC104219281, LOC104228611, LOC104238434, LOC104219042, LOC104239146, LOC104228981, LOC104248543,
LOC104220040, LOC104242791, LOC104237652, LOC104229962, LOC104217355, LOC104215648, TRNAK-UUU, LOC104234835, LOC104245918, LOC104245479, LOC104235879, LOC104235933, LOC104214479, LOC104220497, LOC104229780, LOC104230962, LOC104232438, TRNAA-UGC, LOC104210734, LOC104220111, LOC104216228, LOC104237467, LOC104249560, LOC104218981, LOC104242376,
LOC104236108, LOC104228103, LOC104229469, LOC104237045, LOC104248531, LOC104232504, LOC104246523, LOC104219961, LOC104242884, LOC104240853, LOC104228077, LOC104242249, LOC104249671, LOC104211847, LOC104219853, LOC104232632, LOC104211605, LOC104234155, LOC104216729, LOC104228413, LOC104234893, LOC104225975, LOC104245526, LOC104246391, LOC104217460,
LOC104234054, LOC104235529, LOC104215988, LOC104227416, LOC104238402, LOC104235968, LOC104226235, LOC104243018, LOC104235420, LOC104246983, LOC104247350, LOC104229238, LOC104238358, LOC104211217, LOC104222241, LOC104240972, LOC104240993, LOC104223838, LOC104226082, LOC104232032, LOC104223632, LOC104241957, LOC104228274, LOC104233732, LOC104240464,
LOC104218830, LOC104236095, LOC104211239, LOC104240030, LOC104220679, LOC104217877, LOC104245331, LOC104218746, LOC104238048, LOC104224420, LOC104221863, LOC104234420, LOC104212988, LOC104242399, LOC104210386, LOC104246517, LOC104216829, LOC104234733, LOC104233749, LOC104224206, LOC104210306, LOC104238330, LOC104244935, LOC104232876, LOC104232917,
LOC104216896, LOC104244120, LOC104242851, LOC104218008, LOC104214784, LOC104237321, LOC104210802, LOC104241582, LOC104217470, LOC104248786, LOC104248869, LOC104239118, LOC104211494, LOC104231151, LOC104232347, LOC104233046, LOC104231641, LOC104246871, LOC104224855, LOC104247000, LOC104238521, LOC104237217, LOC104244779, LOC104240066, LOC104219795,
LOC104228626, LOC104226081, LOC104238908, LOC104248436, LOC104232487, LOC104238761, LOC104218345, LOC104228522, LOC104235580, LOC104234348, LOC104225792, LOC104221119, LOC104234192, LOC104213925, LOC104245676, LOC104241756, LOC104236606, LOC104239326, LOC104248533, LOC104218070, LOC104237081, LOC104220627, LOC104229185, LOC104240620, LOC104213841,
LOC104221219, LOC104210924, LOC104242358, LOC104225725, LOC104249597, LOC104230970, LOC104224153, LOC104226322, LOC104225523, LOC104245545, LOC104216412, LOC104229181, LOC104249710, LOC104240170, LOC104216906, LOC104245034, LOC104218446, LOC104223714, LOC104247415, LOC104216464, LOC104223739, LOC104245004, ycf2, LOC104224132, LOC104214975,
LOC104243090, LOC104232403, LOC104229631, LOC104229654, LOC104248229, LOC104219421, LOC104245071, LOC104230455, LOC104237811, LOC104226395, LOC104249686, LOC104212870, LOC104212627, LOC104230855, LOC104249901, LOC104234280, LOC104242572, LOC104230863, LOC104211878, LOC104232046, LOC104228272, LOC104247720, LOC104240957, NisyCp046, LOC104225667,
LOC104214481, LOC104234411, LOC104231629, LOC104225703, LOC104224215, LOC104239429, LOC104210417, LOC104234454, LOC104216212, LOC104225746, rpl23, TRNAI-AAU, LOC104240960, LOC104240936, LOC104226225, LOC104247790, LOC104237724, LOC104222964, LOC104241386, LOC104233407, LOC104230849, LOC104214102, LOC104215646, LOC104244202, LOC104246646,
LOC104243704, LOC104249819, LOC104249632, LOC104216577, LOC104245663, LOC104216515, LOC104227929, TRNAY-GUA, LOC104237873, LOC104230311, TRNAE-CUC, LOC104238621, LOC104236115, LOC104241753, LOC104222250, LOC104211850, LOC104246518, LOC104210151, LOC104239701, LOC104250067, LOC104241854, LOC104232077, LOC104233150, LOC104230542, LOC104226859,
LOC104242992, LOC104221977, LOC104246813, LOC104233061, LOC104233202, LOC104241186, LOC104210580, LOC104239056, TRNAL-AAG, LOC104248813, LOC104225250, LOC104229575, LOC104210337, LOC104225124, LOC104228424, LOC104231825, LOC104231984, LOC104241360, LOC104219591, LOC104217282, LOC104211222, LOC104236073, LOC104223983, LOC104234410, LOC104220146,
LOC104248466, LOC104248230, LOC104216278, LOC104247777, LOC104245854, LOC104215081, LOC104231435, LOC104234077, LOC104229698, LOC104225684, LOC104225172, LOC104215027, LOC104242402, LOC104213610, LOC104246548, LOC104246557, LOC104221982, LOC104238231, TRNAR-ACG, LOC104218473, LOC104228501, LOC104212188, TRNAD-GUC, TRNAG-GCC, LOC104247126,
LOC104239324, LOC104233993, LOC104234143, LOC104217126, LOC104230733, LOC104218660, LOC104230950, LOC104216408, LOC104216763, LOC104211462, LOC104224365, LOC104248156, LOC104210162, LOC104213180, LOC104246649, LOC104238612, LOC104246071, LOC104230585, LOC104235469, LOC104241518, LOC104210531, LOC104234447, LOC104242324, LOC104220874, LOC104230736,
LOC104232678, LOC104229707, LOC104236615, LOC104230202, LOC104245463, LOC104213976, LOC104233215, LOC104228303, LOC104215575, LOC104213219, LOC104227155, LOC104235935, LOC104250063, LOC104247615, LOC104242264, LOC104222081, LOC104229800, LOC104215686, LOC104239395, LOC104231117, LOC104243861, LOC104216951, LOC104226341, LOC104217224, LOC104221719,
LOC104223970, LOC104249032, LOC104220450, LOC104220284, LOC104214946, LOC104215242, LOC104240392, LOC104210059, LOC104209949, LOC104234919, LOC104232634, LOC104212041, LOC104223264, LOC104225486, LOC104225754, LOC104217603, LOC104223968, LOC104220453, LOC104227536, LOC104248011, LOC104229511, LOC104237462, LOC104230856, LOC104220891, LOC104234840,
LOC104220301, LOC104242089, LOC104217806, LOC104237058, LOC104212010, LOC104224147, LOC104210565, LOC104246020, LOC104241277, LOC104232154, LOC104228203, LOC104220659, LOC104222911, LOC104238727, LOC104244644, LOC104246243, LOC104226870, LOC104210045, LOC104233523, LOC104238478, LOC104222455, LOC104247147, LOC104221024, LOC104248682, LOC104213672,
LOC104249390, LOC104225536, LOC104220950, LOC104229894, LOC104249408, LOC104239002, LOC104227620, LOC104237707, LOC104235150, LOC104219276, LOC104222327, LOC104217892, LOC104216325, LOC104213059, LOC104238059, LOC104240669, LOC104227108, LOC104243495, LOC104216972, LOC104226389, LOC104225463, LOC104218061, LOC104231814, LOC104229475, LOC104210060,
LOC104248584, LOC104241883, LOC104220983, LOC104242535, LOC104237326, LOC104244800, LOC104241031, LOC104215312, LOC104228478, LOC104219120, LOC104245368, LOC104215944, LOC104221423, LOC104218800, LOC104217658, LOC104223635, LOC104237883, LOC104226279, LOC104246864, LOC104209989, LOC104210047, LOC104225295, LOC104226298, LOC104238355, LOC104232372,
LOC104215462, LOC104239068, LOC104246780, LOC104220213, LOC104215573, LOC104232224, LOC104245890, LOC104248113, LOC104239045, LOC104229766, LOC104215468, LOC104226844, LOC104248671, LOC104234709, LOC104224469, LOC104224073, LOC104213853, LOC104238848, LOC104249894, LOC104223326, LOC104217101, LOC104248911, LOC104235181, LOC104219553, LOC104249336,
LOC104238461, LOC104248277, LOC104234269, LOC104217040, LOC104241959, LOC104234368, LOC104238052, LOC104214199, TRNAM-CAU, LOC104234156, LOC104239940, LOC104241257, LOC104217068, LOC104224284, LOC104227931, LOC104246737, LOC104236669, LOC104229316, LOC104218478, LOC104243916, LOC104218024, LOC104214668, LOC104220038, trnI, LOC104227893,
LOC104209980, LOC104224473, LOC104220074, LOC104239481, LOC104229694, LOC104230682, LOC104240328, LOC104232533, LOC104229354, LOC104222544, LOC104220067, LOC104230225, LOC104249280, LOC104246381, LOC104238365, LOC104236743, LOC104235380, LOC104219937, LOC104244835, LOC104210064, LOC104230818, LOC104237243, LOC104217557, LOC104222771, LOC104230955,
LOC104238316, LOC104229561, LOC104248057, LOC104249005, LOC104215346, LOC104238544, LOC104237359, LOC104229782, LOC104240999, LOC104219615, LOC104234887, LOC104218590, LOC104235956, LOC104215823, LOC104247244, LOC104235764, LOC104238791, LOC104224999, LOC104221465, LOC104222172, LOC104239105, LOC104219991, LOC104243830, LOC104248856, LOC104240210,
LOC104238614, LOC104247824, LOC104244366, LOC104212638, LOC104216576, LOC104243992, LOC104227166, LOC104214664, LOC104248025, LOC104212743, LOC104223555, LOC104220856, LOC104248974, LOC104242010, LOC104210690, LOC104217659, LOC104232741, LOC104229516, LOC104228262, LOC104223961, LOC104210649, LOC104249810, LOC104225464, LOC104244501, LOC104242995,
LOC104211055, LOC104234600, LOC104227053, LOC104236702, LOC104233706, LOC104230964, LOC104228290, LOC104220535, LOC104225080, LOC104249461, LOC104240780, LOC104226438, LOC104229300, LOC104230780, LOC104210645, LOC104211554, LOC104217522, LOC104216487, LOC104242296, LOC104228226, LOC104241158, LOC104222786, LOC104239715, LOC104248024, LOC104234785,
TRNAA-AGC, LOC104214386, LOC104217748, LOC104231574, LOC104246384, LOC104244286, LOC104217216, LOC104221346, LOC104236101, LOC104234193, LOC104239585, LOC104246757, LOC104230653, LOC104224860, LOC104220212, LOC104239125, LOC104223258, LOC104225994, LOC104242288, LOC104222626, LOC104212385, LOC104234696, LOC104239227, LOC104248672, LOC104233722,
LOC104244862, LOC104224630, LOC104239179, LOC104210975, LOC104213381, LOC104249739, LOC104233005, LOC104228320, LOC104210463, LOC104234519, LOC104239357, LOC104225851, LOC104220121, LOC104240578, LOC104243997, LOC104240798, LOC104214985, LOC104237214, LOC104223758, LOC104231668, LOC104220541, LOC104244024, LOC104223747, LOC104214825, LOC104234728,
LOC104237398, LOC104228936, LOC104225981, LOC104210194, LOC104217242, LOC104215983, LOC104225274, LOC104249439, LOC104245996, LOC104232725, TRNAH-GUG, LOC104213407, LOC104230438, LOC104225149, LOC104231606, LOC104227327, LOC104230763, LOC104244508, LOC104229034, LOC104236556, LOC104221276, LOC104236094, LOC104229135, LOC104226885, LOC104227865,
LOC104212399, LOC104238060, LOC104225797, LOC104244942, LOC104233979, LOC104242862, LOC104231347, LOC104223411, LOC104249512, LOC104245523, LOC104215622, LOC104232920, LOC104229047, LOC104229610, LOC104240948, LOC104228110, LOC104239784, LOC104247391, LOC104235451, LOC104222975, LOC104238731, LOC104218405, LOC104233621, LOC104215506, LOC104217249,
LOC104239164, LOC104246291, LOC104242556, LOC104221133, LOC104239269, LOC104214327, LOC104242710, LOC104214038, LOC104214849, LOC104242345, LOC104236896, LOC104238343, LOC104248130, LOC104239423, LOC104211155, LOC104242793, LOC104214857, LOC104219396, LOC104218342, LOC104246090, TRNAE-UUC, LOC104221578, LOC104234449, LOC104214144, LOC104249378,
LOC104239178, LOC104241385, LOC104226845
